Ubiquinone biosynthesis in Choanephora cucurbitarum

Class: Cofactor biosynthesis. Proteins placed by automatic annotation (unreviewed entries).

Member: 3-demethylubiquinol 3-O-methyltransferase (EC 2.1.1.64); polyprenyldihydroxybenzoate methyltransferase (EC 2.1.1.114). Genes: ubiG (A0J61_06691, A0A1C7N817)
  a 3-demethylubiquinol + S-adenosyl-L-methionine = a ubiquinol + S-adenosyl-L-homocysteine + H(+) [RHEA:44380]
  a 3-demethylubiquinone + S-adenosyl-L-methionine = a ubiquinone + S-adenosyl-L-homocysteine [RHEA:81215]
  a 3,4-dihydroxy-5-(all-trans-polyprenyl)benzoate + S-adenosyl-L-methionine = a 4-hydroxy-3-methoxy-5-(all-trans-polyprenyl)benzoate + S-adenosyl-L-homocysteine + H(+) [RHEA:44452]
Member: 4-hydroxybenzoate polyprenyltransferase (EC 2.5.1.39). Genes: Coq2 (A0J61_02797, A0A1C7NJ57)
  an all-trans-polyprenyl diphosphate + 4-hydroxybenzoate = a 4-hydroxy-3-(all-trans-polyprenyl)benzoate + diphosphate [RHEA:44504]
Member: 3-demethoxyubiquinol 3-hydroxylase (EC 1.14.99.60). Genes: coq7 (A0J61_08252, A0A1C7N3H7)
  a 5-methoxy-2-methyl-3-(all-trans-polyprenyl)benzene-1,4-diol + AH2 + O2 = a 3-demethylubiquinol + A + H2O [RHEA:50908]
Member: 4-hydroxy-3-methoxy-5-polyprenylbenzoate decarboxylase (EC 4.1.1.130). Genes: COQ4 (A0J61_03947, A0A1C7NFV2)
  a 4-hydroxy-3-methoxy-5-(all-trans-polyprenyl)benzoate + H(+) = a 2-methoxy-6-(all-trans-polyprenyl)phenol + CO2 [RHEA:81179]
Member: 4-hydroxy-3-polyprenylbenzoate 5-hydroxylase (EC 1.14.15.45); 2-methoxy-6-polyprenylphenol 4-hydroxylase (EC 1.14.15.46). Genes: COQ6 (A0J61_05885, A0A1C7NAC0)
  a 4-hydroxy-3-(all-trans-polyprenyl)benzoate + 2 reduced [2Fe-2S]-[ferredoxin] + O2 + 2 H(+) = a 3,4-dihydroxy-5-(all-trans-polyprenyl)benzoate + 2 oxidized [2Fe-2S]-[ferredoxin] + H2O [RHEA:81195]
  a 2-methoxy-6-(all-trans-polyprenyl)phenol + 2 reduced [2Fe-2S]-[ferredoxin] + O2 + 2 H(+) = a 2-methoxy-6-(all-trans-polyprenyl)benzene-1,4-diol + 2 oxidized [2Fe-2S]-[ferredoxin] + H2O [RHEA:81183]
Other members. Genes: Coq9 (A0J61_04049, A0A1C7NFL0)
